EMBL GEMs Desulfovibrio dechloracetivorans BerOc1: Purine and Pyrimidine Biosynthesis
Organism: Desulfovibrio dechloracetivorans BerOc1
22 reactions and 23 genes.
The model file names no subsystems; reactions are grouped by the subsystem or pathway that their identifiers have in BiGG, VMH, KEGG or MetaCyc, so a group may be only a fragment of its pathway.

reaction | equation | compartment | EC | gene rule | PMID
ADSS: Adenylosuccinate synthase | L-Aspartate + GTP + IMP → N6-(1,2-Dicarboxyethyl)-AMP + GDP + 2 H+ + Phosphate | cytosol | 6.3.4.4 | WP_071544240.1 | -
ADSL1r: Adenylsuccinate lyase | N6-(1,2-Dicarboxyethyl)-AMP ⇌ AMP + Fumarate | cytosol | 4.3.2.2 | WP_071546129.1 | -
ADSL2r: Adenylosuccinate lyase | (S)-2-[5-Amino-1-(5-phospho-D-ribosyl)imidazole-4-carboxamido]succinate ⇌ 5-Amino-1-(5-Phospho-D-ribosyl)imidazole-4-carboxamide + Fumarate | cytosol | 4.3.2.2 | WP_071546129.1 | -
AICART: Phosphoribosylaminoimidazolecarboxamide formyltransferase | 10-Formyltetrahydrofolate + 5-Amino-1-(5-Phospho-D-ribosyl)imidazole-4-carboxamide ⇌ 5-Formamido-1-(5-phospho-D-ribosyl)imidazole-4-carboxamide + 5,6,7,8-Tetrahydrofolate | cytosol | 2.1.2.3 | WP_071544248.1 | -
IMPC: IMP cyclohydrolase | H2O + IMP ⇌ 5-Formamido-1-(5-phospho-D-ribosyl)imidazole-4-carboxamide | cytosol | 3.5.4.10 | WP_071544248.1 | -
GARFT: Phosphoribosylglycinamide formyltransferase | 10-Formyltetrahydrofolate + N1-(5-Phospho-D-ribosyl)glycinamide ⇌ N2-Formyl-N1-(5-phospho-D-ribosyl)glycinamide + H+ + 5,6,7,8-Tetrahydrofolate | cytosol | 2.1.2.2 | WP_071545013.1 | -
PRFGS: Phosphoribosylformylglycinamidine synthase | ATP + N2-Formyl-N1-(5-phospho-D-ribosyl)glycinamide + L-Glutamine + H2O → ADP + 2-(Formamido)-N1-(5-phospho-D-ribosyl)acetamidine + L-Glutamate + H+ + Phosphate | cytosol | 6.3.5.3 | WP_071545108.1 or (WP_071543734.1 and WP_071544940.1) | -
PRAIS: Phosphoribosylaminoimidazole synthase | ATP + 2-(Formamido)-N1-(5-phospho-D-ribosyl)acetamidine → ADP + 5-amino-1-(5-phospho-D-ribosyl)imidazole + 2 H+ + Phosphate | cytosol | 6.3.3.1 | WP_071544791.1 | -
AIRC2: Phosphoribosylaminoimidazole carboxylase | 5-amino-1-(5-phospho-D-ribosyl)imidazole + ATP + Bicarbonate → 5-phosphoribosyl-5-carboxyaminoimidazole + ADP + H+ + Phosphate | cytosol | 6.3.4.18 | WP_071547179.1 | -
AIRC3: Phosphoribosylaminoimidazole carboxylase (mutase rxn) | 5-amino-1-(5-phospho-D-ribosyl)imidazole-4-carboxylate ⇌ 5-phosphoribosyl-5-carboxyaminoimidazole | cytosol | 5.4.99.18 | WP_071545449.1 or WP_071547179.1 | -
ASPCT: Aspartate carbamoyltransferase | L-Aspartate + Carbamoyl phosphate → N-Carbamoyl-L-aspartate + H+ + Phosphate | cytosol | 2.1.3.2 | WP_071547073.1 | -
DHORTS: Dihydroorotase | (S)-Dihydroorotate + H2O ⇌ N-Carbamoyl-L-aspartate + H+ | cytosol | 3.5.2.3 | WP_071545556.1 | -
CTPS2: CTP synthase (glutamine) | ATP + L-Glutamine + H2O + UTP → ADP + CTP + L-Glutamate + 2 H+ + Phosphate | cytosol | 6.3.4.2 | WP_071543733.1 or WP_084641615.1 | -
IMPD: IMP dehydrogenase | H2O + IMP + NAD+ → H+ + NADH + Xanthosine 5'-phosphate | cytosol | 1.1.1.205 | WP_071546497.1 | -
GMPS: GMP synthase | ATP + Ammonium + Xanthosine 5'-phosphate → AMP + GMP + 2 H+ + Diphosphate | cytosol | 6.3.5.2 | WP_071546498.1 or WP_071546818.1 | -
GMPS2: GMP synthase | ATP + L-Glutamine + H2O + Xanthosine 5'-phosphate → AMP + L-Glutamate + GMP + 2 H+ + Diphosphate | cytosol | 6.3.5.2 | WP_071546498.1 or WP_071546818.1 | -
OMPDC: Orotidine-5'-phosphate decarboxylase | H+ + Orotidine 5'-phosphate → CO2 + UMP | cytosol | 4.1.1.23 | WP_071546554.1 | -
ORPT: Orotate phosphoribosyltransferase | Orotidine 5'-phosphate + Diphosphate ⇌ Orotate + 5-Phospho-alpha-D-ribose 1-diphosphate | cytosol | 2.4.2.10 | WP_071546130.1 | -
GLUPRT: Glutamine phosphoribosyldiphosphate amidotransferase | L-Glutamine + H2O + 5-Phospho-alpha-D-ribose 1-diphosphate → L-Glutamate + Diphosphate + 5-Phospho-beta-D-ribosylamine | cytosol | 2.4.2.14 | WP_071544101.1 | -
PRAGSr: Phosphoribosylglycinamide synthase | ATP + Glycine + 5-Phospho-beta-D-ribosylamine ⇌ ADP + N1-(5-Phospho-D-ribosyl)glycinamide + H+ + Phosphate | cytosol | 6.3.4.13 | WP_071545448.1 | -
GART: GAR transformylase-T | ATP + Formate + N1-(5-Phospho-D-ribosyl)glycinamide → ADP + N2-Formyl-N1-(5-phospho-D-ribosyl)glycinamide + H+ + Phosphate | cytosol | 2.1.2.- | WP_071545110.1 | -
PRASCSi: Phosphoribosylaminoimidazolesuccinocarboxamide synthase | 5-amino-1-(5-phospho-D-ribosyl)imidazole-4-carboxylate + L-Aspartate + ATP → (S)-2-[5-Amino-1-(5-phospho-D-ribosyl)imidazole-4-carboxamido]succinate + ADP + H+ + Phosphate | cytosol | 6.3.2.6 | WP_071544072.1 | -